Organism: Thomasclavelia ramosa FDAARGOS 1105, genome GCF_016728785.1 (Erysipelotrichia); 11 of 11 orthologous groups of one pathway present.

- PrsA, Phosphoribosylpyrophosphate synthetase (COG0462; EC 2.7.6.1): I6I62_RS12570 (WP_003535177.1, 318 aa)
- HisG, ATP phosphoribosyltransferase (COG0040; EC 2.4.2.17): I6I62_RS03725 (WP_009009019.1, 209 aa)
- HisI2, Phosphoribosyl-ATP pyrophosphohydrolase (COG0140; EC 3.6.1.31): I6I62_RS03755 (WP_008791512.1, 212 aa)
- HisI1, Phosphoribosyl-AMP cyclohydrolase (COG0139; EC 3.5.4.19): I6I62_RS03755 (WP_008791512.1, 212 aa)
- HisA, Phosphoribosylformimino-5-aminoimidazole carboxamide ribonucleotide (ProFAR) isomerase (COG0106; EC 5.3.1.16): I6I62_RS03745 (WP_009009021.1, 241 aa)
- HisF, Imidazole glycerol-phosphate, synthase subunit (COG0107; EC 4.3.2.10): I6I62_RS03750 (WP_008791511.1, 254 aa)
- HisH, Imidazole glycerol-phosphate synthase, glutamine amidotransferase subunit (COG0118; EC 4.3.2.10): I6I62_RS03740 (WP_003537396.1, 202 aa)
- HisB2, Imidazole glycerol-phosphate dehydratase (COG0131; EC 4.2.1.19): I6I62_RS03735 (WP_008791509.1, 195 aa)
- HisB1/GmhB, Histidinol phosphatase, HAD superfamily (COG0241; EC 3.1.3.15): I6I62_RS08965 (WP_233638015.1, 86 aa)
- HIS2, Histidinol phosphatase, PHP family (COG1387; EC 3.1.3.15): I6I62_RS02575 (WP_195613574.1, 240 aa), I6I62_RS03760 (WP_008791513.1, 261 aa), I6I62_RS04050 (WP_003537499.1, 277 aa), I6I62_RS06075 (WP_009009086.1, 263 aa), I6I62_RS10110 (WP_003538631.1, 262 aa), I6I62_RS15590 (WP_082401621.1, 291 aa)
- HisD, Histidinol dehydrogenase (COG0141; EC 1.1.1.23): I6I62_RS03730 (WP_009009020.1, 432 aa)

Pathway or system: Histidine biosynthesis.
